A KEGG organism pathway
Organism: Cercocebus atys (sooty mangabey) (Eukaryotes > Animals > Mammals > Primates)
Genes are placed on KEGG's reference pathway by orthology. The organism may not use every step.

Interactions and regulation (reference wiring, genes placed by orthology):
- Key: -> activation, -| inhibition, => induced expression, =| repressed expression, --- binding, -+- dissociation, ..> indirect effect, -/- lost interaction, ... state change.
- Thromboxane A2 -> TBXA2R
- TBXA2R -> GNA13; GNAQ
- GNA13 -> ARHGEF1/ARHGEF12
- ARHGEF1/ARHGEF12 -> RHOA
- RHOA -> ROCK1/ROCK2
- ROCK1/ROCK2 -> PPP1CC group (PPP1CC, PPP1CA, PPP1CB, PPP1R12A) (phosphorylation)
- PPP1CC group -> 105583964 [MYL12]/105583966 [MYL12] (dephosphorylation)
- GNAQ -> PLCB2 group (PLCB2, PLCB3, PLCB4, PLCB1)
- PLCB2 group -> D-myo-Inositol 1,4,5-trisphosphate; Diacylglycerol
- D-myo-Inositol 1,4,5-trisphosphate -> ITPR1/ITPR2/ITPR3
- Diacylglycerol -> PRKCZ/PRKCI; RASGRP1/RASGRP2
- RASGRP1/RASGRP2 -> RAP1A/RAP1B
- RASGRP1/RASGRP2 -> PLA2G4B group (PLA2G4B, PLA2G4E, PLA2G4F, PLA2G4D, PLA2G4A, PLA2G4C) (indirect effect)
- RAP1A/RAP1B -> 105583770 [APBB1IP]
- 105583770 [APBB1IP] -> TLN1/TLN2
- TLN1/TLN2 -> ITGA2B/ITGB3
- ITGA2B/ITGB3 -> GNA13
- ITGA2B/ITGB3 --- FGA/FGB/FGG
- GNA13 -> SRC
- SRC -> ARHGAP35 (phosphorylation)
- SRC -> FCGR2A
- ARHGAP35 -| RHOA
- FCGR2A -> SYK
- SYK -> PLCG2
- PLCG2 -> D-myo-Inositol 1,4,5-trisphosphate; Diacylglycerol
- PLA2G4B group -> Arachidonate
- PRKCZ/PRKCI -> RAP1A/RAP1B
- F2 -> F2R/F2RL3
- F2R/F2RL3 -> GNA13; GNAQ
- ATP -> P2RX1
- STIM1 -> ORAI1 (indirect effect)
- ADP -> P2RX1; P2RY1; P2RY12
- P2RY1 -> GNAQ
- P2RY12 -> GNAI2/GNAI1/GNAI3
- GNAI2/GNAI1/GNAI3 -> PIK3CG/PIK3R5/PIK3R6
- GNAI2/GNAI1/GNAI3 -| ADCY1 group (ADCY1, ADCY2, ADCY3, ADCY4, ADCY5, ADCY6, ADCY7, ADCY8, ADCY9)
- ADCY1 group -> 3',5'-Cyclic AMP
- 3',5'-Cyclic AMP -| ITPR1/ITPR2/ITPR3
- 3',5'-Cyclic AMP -> PRKACG/PRKACB/PRKACA
- PRKACG/PRKACB/PRKACA -> VASP (phosphorylation)
- VASP -> ACTG1 group (ACTG1, ACTB, 105574978 [ACTB_G1], 105577106 [ACTB_G1])
- ACTG1 group -> ITGA2B/ITGB3
- Calcium cation -> MYLK2 group (MYLK2, MYLK3, MYLK, MYLK4); RASGRP1/RASGRP2
- MYLK2 group -> 105583964 [MYL12]/105583966 [MYL12] (phosphorylation)
- FERMT3 -> ITGA2B/ITGB3
- COL1A1/COL1A2/COL3A1 -> GP6; ITGA2/ITGB1
- GP6 --- LYN; FYN; FCER1G
- FCER1G --- SYK
- FCER1G -> PIK3CD group (PIK3CD, PIK3CB, PIK3CA, PIK3R2, PIK3R3, PIK3R1)
- PIK3CD group -> the complex of LCP2 + BTK + PLCG2; AKT3/AKT1/AKT2 (indirect effect)
- AKT3/AKT1/AKT2 -> NOS3 (phosphorylation)
- NOS3 -> Nitric oxide
- Nitric oxide -> GUCY1A2 group (GUCY1A2, GUCY1A1, GUCY1B1, 105587737 [GUCY1B])
- GUCY1A2 group -> 3',5'-Cyclic GMP
- 3',5'-Cyclic GMP -> PRKG1/PRKG2
- PRKG1/PRKG2 -> MAPK11 group (MAPK11, MAPK12, MAPK13, MAPK14)
- MAPK11 group -> MAPK1/MAPK3
- MAPK1/MAPK3 -> PLA2G4B group (indirect effect)
- FYN -> FCER1G (phosphorylation)
- LYN -> FCER1G (phosphorylation)
- ITGA2/ITGB1 -> PIK3CD group
- Prostaglandin I2 -> PTGIR
- PTGIR -> 105585318 [GNAS]/105585319 [GNAS]
- 105585318 [GNAS]/105585319 [GNAS] -> ADCY1 group
- Phosphatidylinositol-3,4,5-trisphosphate -> RASGRP1/RASGRP2; AKT3/AKT1/AKT2
- ADAMTS13 -| VWF
- VWF -> the complex of GP1BA + GP1BB + GP9 + GP5
- the complex of GP1BA + GP1BB + GP9 + GP5 --- LYN
- the complex of GP1BA + GP1BB + GP9 + GP5 -> PIK3CD group
- PTGS1 -> Prostaglandin H2; Prostaglandin G2
- TBXAS1 -> Thromboxane A2

Genes:
- PTGS1 (105599950): prostaglandin G/H synthase 1 isoform X1 [K00509; EC 1.14.99.1]
- MYLK2 (105582238): myosin light chain kinase 2, skeletal/cardiac muscle [K00907; EC 2.7.11.18]
- MYLK3 (105589245): myosin light chain kinase 3 isoform X1 [K00907; EC 2.7.11.18]
- MYLK (105589789): myosin light chain kinase, smooth muscle isoform X1 [K00907; EC 2.7.11.18]
- MYLK4 (105596420): myosin light chain kinase family member 4 [K00907; EC 2.7.11.18]
- PIK3CD (105580892): phosphatidylinositol 4,5-bisphosphate 3-kinase catalytic subunit delta isoform isoform X1 [K00922; EC 2.7.1.153]
- PIK3CB (105586383): phosphatidylinositol 4,5-bisphosphate 3-kinase catalytic subunit beta isoform isoform X1 [K00922; EC 2.7.1.153]
- PIK3CA (105597716): LOW QUALITY PROTEIN: phosphatidylinositol 4,5-bisphosphate 3-kinase catalytic subunit alpha isoform [K00922; EC 2.7.1.153]
- F2 (105592805): prothrombin isoform X1 [K01313; EC 3.4.21.5]
- TBXAS1 (105589661): thromboxane-A synthase isoform X1 [K01832; EC 5.3.99.5]
- PIK3R2 (105571321): phosphatidylinositol 3-kinase regulatory subunit beta [K02649]
- PIK3R3 (105594576): phosphatidylinositol 3-kinase regulatory subunit gamma isoform X1 [K02649]
- PIK3R1 (105599262): phosphatidylinositol 3-kinase regulatory subunit alpha isoform X1 [K02649]
- VWF (105583007): von Willebrand factor [K03900]
- FGA (105580678): fibrinogen alpha chain [K03903]
- FGB (105580679): fibrinogen beta chain [K03904]
- FGG (105580676): fibrinogen gamma chain [K03905]
- F2R (105599189): proteinase-activated receptor 1 [K03914]
- F2RL3 (105601651): proteinase-activated receptor 4 isoform X1 [K04236]
- PTGIR (105595187): prostacyclin receptor isoform X1 [K04263]
- TBXA2R (105591785): thromboxane A2 receptor [K04264]
- P2RY1 (105597712): P2Y purinoceptor 1 [K04270]
- P2RY12 (105597493): P2Y purinoceptor 12 [K04298]
- PRKACG (105584148): cAMP-dependent protein kinase catalytic subunit gamma [K04345; EC 2.7.11.11]
- PRKACB (105593561): cAMP-dependent protein kinase catalytic subunit beta isoform X1 [K04345; EC 2.7.11.11]
- PRKACA (105601580): cAMP-dependent protein kinase catalytic subunit alpha [K04345; EC 2.7.11.11]
- RASGRP1 (105574148): RAS guanyl-releasing protein 1 isoform X1 [K04350]
- RAP1A (105594391): ras-related protein Rap-1A [K04353]
- MAPK1 (105598233): mitogen-activated protein kinase 1 [K04371; EC 2.7.11.24]
- MAPK3 (105598850): mitogen-activated protein kinase 3 [K04371; EC 2.7.11.24]
- MAPK11 (105586882): mitogen-activated protein kinase 11 [K04441; EC 2.7.11.24]
- MAPK12 (105586884): mitogen-activated protein kinase 12 isoform X1 [K04441; EC 2.7.11.24]
- MAPK13 (105592690): mitogen-activated protein kinase 13 isoform X1 [K04441; EC 2.7.11.24]
- MAPK14 (105592727): mitogen-activated protein kinase 14 isoform X1 [K04441; EC 2.7.11.24]
- AKT3 (105574942): RAC-gamma serine/threonine-protein kinase isoform X1 [K04456; EC 2.7.11.1]
- AKT1 (105596769): RAC-alpha serine/threonine-protein kinase isoform X1 [K04456; EC 2.7.11.1]
- AKT2 (105597977): RAC-beta serine/threonine-protein kinase isoform X1 [K04456; EC 2.7.11.1]
- RHOA (105573691): transforming protein RhoA [K04513]
- ROCK1 (105583987): rho-associated protein kinase 1 [K04514; EC 2.7.11.39]
- GNAI2 (105573715): guanine nucleotide-binding protein G(i) subunit alpha-2 [K04630]
- GNAI1 (105583233): guanine nucleotide-binding protein G(i) subunit alpha-1 [K04630]
- GNAI3 (105594342): guanine nucleotide-binding protein G(k) subunit alpha [K04630]
- 105585318: guanine nucleotide-binding protein G(s) subunit alpha [K04632]
- 105585319: guanine nucleotide-binding protein G(s) subunit alpha [K04632]
- GNAQ (105584209): guanine nucleotide-binding protein G(q) subunit alpha [K04634]
- GNA13 (105573047): guanine nucleotide-binding protein subunit alpha-13 isoform X1 [K04639]
- ITPR1 (105585726): LOW QUALITY PROTEIN: inositol 1,4,5-trisphosphate receptor type 1 [K04958]
- ITPR2 (105601409): inositol 1,4,5-trisphosphate receptor type 2 isoform X1 [K04959]
- ITPR3 (105593244): LOW QUALITY PROTEIN: inositol 1,4,5-trisphosphate receptor type 3 [K04960]
- P2RX1 (105583769): P2X purinoceptor 1 isoform X1 [K05215]
- 105574978: LOW QUALITY PROTEIN: actin-like [K05692]
- 105577106: LOW QUALITY PROTEIN: actin, alpha skeletal muscle-like [K05692]
- ACTG1 (105588610): actin, cytoplasmic 2 [K05692]
- ACTB (105598339): actin, cytoplasmic 1 [K05692]
- FYN (105581387): tyrosine-protein kinase Fyn isoform X1 [K05703; EC 2.7.10.2]
- SRC (105582359): proto-oncogene tyrosine-protein kinase Src isoform X1 [K05704; EC 2.7.10.2]
- ITGB1 (105597013): integrin beta-1 isoform X1 [K05719]
- ARHGAP35 (105595194): rho GTPase-activating protein 35 [K05732]
- LYN (105592167): tyrosine-protein kinase Lyn [K05854; EC 2.7.10.2]
- SYK (105579756): tyrosine-protein kinase SYK [K05855; EC 2.7.10.2]
- PLCB2 (105574260): 1-phosphatidylinositol 4,5-bisphosphate phosphodiesterase beta-2 [K05858; EC 3.1.4.11]
- PLCB3 (105577494): 1-phosphatidylinositol 4,5-bisphosphate phosphodiesterase beta-3 isoform X1 [K05858; EC 3.1.4.11]
- PLCB4 (105582089): 1-phosphatidylinositol 4,5-bisphosphate phosphodiesterase beta-4 isoform X1 [K05858; EC 3.1.4.11]
- PLCB1 (105582092): 1-phosphatidylinositol 4,5-bisphosphate phosphodiesterase beta-1 [K05858; EC 3.1.4.11]
- PLCG2 (105589398): LOW QUALITY PROTEIN: 1-phosphatidylinositol 4,5-bisphosphate phosphodiesterase gamma-2 [K05859; EC 3.1.4.11]
- PRKCI (105586057): protein kinase C iota type isoform X1 [K06069; EC 2.7.11.13]
- COL1A1 (105579443): collagen alpha-1(I) chain isoform X1 [K06236]
- COL1A2 (105592183): collagen alpha-2(I) chain [K06236]
- GP5 (105575167): platelet glycoprotein V isoform X1 [K06260]
- GP1BA (105583352): platelet glycoprotein Ib alpha chain [K06261]
- GP1BB (105601286): platelet glycoprotein Ib beta chain [K06262]
- GP9 (105585859): platelet glycoprotein IX [K06263]
- GP6 (105582737): platelet glycoprotein VI isoform X1 [K06264]
- PPP1CC (105573406): serine/threonine-protein phosphatase PP1-gamma catalytic subunit [K06269; EC 3.1.3.16]
- PPP1CA (105577361): serine/threonine-protein phosphatase PP1-alpha catalytic subunit [K06269; EC 3.1.3.16]
- PPP1CB (105578430): serine/threonine-protein phosphatase PP1-beta catalytic subunit isoform X1 [K06269; EC 3.1.3.16]
- PPP1R12A (105581076): protein phosphatase 1 regulatory subunit 12A isoform X1 [K06270]
- TLN1 (105598149): talin-1 [K06271]
- TLN2 (105601056): talin-2 isoform X1 [K06271]
- VASP (105595149): vasodilator-stimulated phosphoprotein isoform X1 [K06274]
- FCGR2A (105589239): low affinity immunoglobulin gamma Fc region receptor II-a isoform X1 [K06472]
- ITGA2B (105585282): integrin alpha-IIb isoform X1 [K06476]
- ITGA2 (105598094): integrin alpha-2 isoform X1 [K06481]
- ITGB3 (105590709): integrin beta-3 isoform X1 [K06493]
- LCP2 (105581636): lymphocyte cytosolic protein 2 [K07361]
- BTK (105592035): tyrosine-protein kinase BTK [K07370; EC 2.7.10.2]
- PRKG1 (105587190): cGMP-dependent protein kinase 1 isoform X1 [K07376; EC 2.7.11.12]
- ARHGEF12 (105582525): rho guanine nucleotide exchange factor 12 isoform X1 [K07532]
- RAP1B (105600503): ras-related protein Rap-1b isoform X1 [K07836]
- FCER1G (105589248): high affinity immunoglobulin epsilon receptor subunit gamma isoform X1 [K07983]
- ADCY1 (105588320): adenylate cyclase type 1 [K08041; EC 4.6.1.1]
- ADCY2 (105585972): adenylate cyclase type 2 isoform X1 [K08042; EC 4.6.1.1]
- ADCY3 (105578529): adenylate cyclase type 3 isoform X1 [K08043; EC 4.6.1.1]
- ADCY4 (105600225): adenylate cyclase type 4 isoform X1 [K08044; EC 4.6.1.1]
- ADCY5 (105589787): adenylate cyclase type 5 isoform X1 [K08045; EC 4.6.1.1]
- ADCY6 (105580404): adenylate cyclase type 6 isoform X1 [K08046; EC 4.6.1.1]
- ADCY7 (105588901): adenylate cyclase type 7 isoform X1 [K08047; EC 4.6.1.1]
- ADCY8 (105588369): adenylate cyclase type 8 isoform X1 [K08048; EC 4.6.1.1]
- ADCY9 (105572097): adenylate cyclase type 9 isoform X1 [K08049; EC 4.6.1.1]
- SNAP23 (105574221): synaptosomal-associated protein 23 [K08508]
- VAMP8 (105587648): vesicle-associated membrane protein 8 [K08512]
- ADAMTS13 (105580513): A disintegrin and metalloproteinase with thrombospondin motifs 13 [K08627; EC 3.4.24.87]
- GUCY1A2 (105588741): guanylate cyclase soluble subunit alpha-2 isoform X1 [K12318; EC 4.6.1.2]
- GUCY1A1 (105597896): guanylate cyclase soluble subunit alpha-3 isoform X1 [K12318; EC 4.6.1.2]
- 105587737: LOW QUALITY PROTEIN: guanylate cyclase soluble subunit beta-2-like [K12319; EC 4.6.1.2]
- GUCY1B1 (105597895): guanylate cyclase soluble subunit beta-1 isoform X1 [K12319; EC 4.6.1.2]
- ARHGEF1 (105598037): rho guanine nucleotide exchange factor 1 isoform X1 [K12330]
- RASGRP2 (105577479): RAS guanyl-releasing protein 2 isoform X1 [K12361]
- 105583964: myosin regulatory light chain 12B [K12757]
- 105583966: myosin regulatory light chain 12A isoform X1 [K12757]
- NOS3 (105584734): nitric oxide synthase, endothelial isoform X1 [K13242; EC 1.14.13.39]
- ORAI1 (105590966): calcium release-activated calcium channel protein 1 [K16056]
- STIM1 (105578815): stromal interaction molecule 1 isoform X1 [K16059]
- PLA2G4B (105574211): cytosolic phospholipase A2 beta isoform X1 [K16342; EC 3.1.1.4]
- PLA2G4E (105574213): cytosolic phospholipase A2 epsilon isoform X1 [K16342; EC 3.1.1.4]
- PLA2G4F (105574214): cytosolic phospholipase A2 zeta isoform X1 [K16342; EC 3.1.1.4]
- PLA2G4D (105574265): cytosolic phospholipase A2 delta [K16342; EC 3.1.1.4]
- PLA2G4A (105579889): cytosolic phospholipase A2 isoform X1 [K16342; EC 3.1.1.4]
- PLA2G4C (105595443): cytosolic phospholipase A2 gamma [K16342; EC 3.1.1.4]
- FERMT3 (105577499): kindlin 3 [K17084]
- ROCK2 (105578625): rho-associated protein kinase 2 isoform X1 [K17388; EC 2.7.11.39]
- 105583770: amyloid beta A4 precursor protein-binding family B member 1-interacting protein [K17704]
- PRKCZ (105594441): protein kinase C zeta type isoform X1 [K18952; EC 2.7.11.13]
- PRKG2 (105576820): cGMP-dependent protein kinase 2 isoform X1 [K19477; EC 2.7.11.12]
- COL3A1 (105579932): collagen type III alpha [K19720]
- PIK3CG (105583147): phosphatidylinositol 4,5-bisphosphate 3-kinase catalytic subunit gamma isoform isoform X1 [K21289; EC 2.7.1.153]
- PIK3R5 (105581686): phosphoinositide 3-kinase regulatory subunit 5 isoform X1 [K21290]
- PIK3R6 (105581693): phosphoinositide 3-kinase regulatory subunit 6 isoform X1 [K21290]

This pathway is Platelet activation - Cercocebus atys (sooty mangabey).
KEGG pathway caty04611
Class: Organismal Systems > Immune system
